Transport, Outer Membrane Porin in Aeribacillus pallidus 8m3
Subsystem of EMBL GEMs Aeribacillus pallidus 8m3, a genome-scale metabolic model of Aeribacillus pallidus 8m3. It holds 81 reactions and 2 genes.
The model file names no subsystems; reactions are grouped by the subsystem or pathway that their identifiers have in BiGG, VMH, KEGG or MetaCyc, so a group may be only a fragment of its pathway.

1. 23cAMP transport via diffusion (extracellular to periplasm) (23CAMPtex)
   2',3'-Cyclic AMP [extracellular space] <-> 2',3'-Cyclic AMP [periplasm]

2. 23cCMP transport via diffusion (extracellular to periplasm) (23CCMPtex)
   2',3'-Cyclic CMP [extracellular space] <-> 2',3'-Cyclic CMP [periplasm]

3. 23cGMP transport via diffusion (extracellular to periplasm) (23CGMPtex)
   2',3'-Cyclic GMP [extracellular space] <-> 2',3'-Cyclic GMP [periplasm]

4. 23cUMP transport via diffusion (extracellular to periplasm) (23CUMPtex)
   2',3'-Cyclic UMP [extracellular space] <-> 2',3'-Cyclic UMP [periplasm]

5. 3 hydroxyphenylacetic acid transport via diffusion extracellular to periplasm (3hoxpactex)
   3 Hydroxyphenylacetic acid [extracellular space] <-> 3 Hydroxyphenylacetic acid [periplasm]
   Genes: WP_063387630.1

6. LalaDgluMdapDala (pentapeptide) transport via diffusion (extracellular to periplasm) (4PEPTtex)
   L-alanine-D-glutamate-meso-2,6-diaminoheptanedioate-D-alanine [extracellular space] <-> L-alanine-D-glutamate-meso-2,6-diaminoheptanedioate-D-alanine [periplasm]

7. Acetoacetate transport via diffusion (extracellular to periplasm) (ACACtex)
   Acetoacetate [extracellular space] <-> Acetoacetate [periplasm]

8. Acetate transport via diffusion (extracellular to periplasm) (ACtex)
   Acetate [extracellular space] <-> Acetate [periplasm]
   Genes: WP_063389361.1

9. L-alanine transport via diffusion (extracellular to periplasm) (ALAtex)
   L-Alanine [extracellular space] <-> L-Alanine [periplasm]

10. GlcNAc-anhMurNAc transport via diffusion (extracellular to periplasm) (ANHGMtex)
   N-Acetyl-D-glucosamine(anhydrous)N-Acetylmuramic acid [extracellular space] <-> N-Acetyl-D-glucosamine(anhydrous)N-Acetylmuramic acid [periplasm]

11. L-aspartate transport via diffusion (extracellular to periplasm) (ASPtex)
   L-Aspartate [extracellular space] <-> L-Aspartate [periplasm]

12. Butanesulfonate transport via diffusion (extracellular to periplasm) (BUTSO3tex)
   Butanesulfonate [extracellular space] <-> Butanesulfonate [periplasm]
   Genes: WP_063389361.1

13. Butyrate transport via diffusion (extracellular to periplasm) (BUTtex)
   Butyrate (n-C4:0) [extracellular space] <-> Butyrate (n-C4:0) [periplasm]
   Genes: WP_063389361.1

14. Calcium (Ca+2) transport via diffusion (extracellular to periplasm) (CA2tex), EC 3.6.3.8
   Calcium [extracellular space] <-> Calcium [periplasm]
   Genes: WP_063389361.1

15. Cadmium (Cd+2) transport via diffusion (extracellular to periplasm) (CD2tex)
   Cadmium [extracellular space] <-> Cadmium [periplasm]
   Genes: WP_063389361.1

16. Chloride (Cl-1) transport via diffusion (extracellular to periplasm) (CLtex)
   Chloride [extracellular space] <-> Chloride [periplasm]
   Genes: WP_063389361.1

17. CO2 transport via diffusion (extracellular to periplasm) (CO2tex)
   CO2 [extracellular space] <-> CO2 [periplasm]
   Genes: WP_063389361.1

18. Cobalt (Co+2) transport via diffusion (extracellular to periplasm) (COBALT2tex)
   Co2+ [extracellular space] <-> Co2+ [periplasm]
   Genes: WP_063389361.1

19. L-carnitine transport via diffusion (extracellular to periplasm) (CRNtex)
   L-Carnitine [extracellular space] <-> L-Carnitine [periplasm]

20. Copper (Cu+2) transport via diffusion (extracellular to periplasm) (CU2tex)
   Cu2+ [extracellular space] <-> Cu2+ [periplasm]
   Genes: WP_063389361.1

21. Copper (Cu+1) transport via diffusion (extracellular to periplasm) (CUtex)
   Cu+ [extracellular space] <-> Cu+ [periplasm]
   Genes: WP_063389361.1

22. Cytidine transport via diffusion (extracellular to periplasm) (CYTDtex)
   Cytidine [extracellular space] <-> Cytidine [periplasm]

23. D-arabinose transport via diffusion (extracellular to periplasm) (DARBtex)
   D Arabinose [extracellular space] <-> D Arabinose [periplasm]
   Genes: WP_063387630.1

24. Decanoate transport via diffusion (extracellular to periplasm) (DCAtex)
   Decanoate (n-C10:0) [extracellular space] <-> Decanoate (n-C10:0) [periplasm]

25. D-serine transport via diffusion (extracellular to periplasm) (DSERtex)
   D-Serine [extracellular space] <-> D-Serine [periplasm]

26. Ethanesulfonate transport via diffusion (extracellular to periplasm) (ETHSO3tex)
   Ethanesulfonate [extracellular space] <-> Ethanesulfonate [periplasm]
   Genes: WP_063389361.1

27. Ethanol transport via diffusion (extracellular to periplasm) (ETOHtex)
   Ethanol [extracellular space] <-> Ethanol [periplasm]
   Genes: WP_063389361.1

28. Iron (II) transport via diffusion (extracellular to periplasm) (FE2tex)
   Fe2+ [extracellular space] <-> Fe2+ [periplasm]
   Genes: WP_063389361.1

29. Iron (III) transport via diffusion (extracellular to periplasm) (FE3tex)
   Fe3+ [extracellular space] <-> Fe3+ [periplasm]
   Genes: WP_063389361.1

30. Formate transport via diffusion (extracellular to periplasm) (FORtex)
   Formate [extracellular space] <-> Formate [periplasm]
   Genes: WP_063389361.1

31. Fumarate transport via diffusion (extracellular to periplasm) (FUMtex)
   Fumarate [extracellular space] <-> Fumarate [periplasm]

32. Glycero-3-phosphoethanolamine transport via diffusion (extracellular to periplasm) (G3PEtex)
   Sn-Glycero-3-phosphoethanolamine [extracellular space] <-> Sn-Glycero-3-phosphoethanolamine [periplasm]

33. D-galacturonate transport via diffusion (extracellular to periplasm) (GALURtex)
   D-Galacturonate [extracellular space] <-> D-Galacturonate [periplasm]
   Genes: WP_063389361.1

34. D-glucuronat transport via diffusion (extracellular to periplasm) (GLCURtex)
   D-Glucuronate [extracellular space] <-> D-Glucuronate [periplasm]
   Genes: WP_063389361.1

35. Glycerol-3-phosphate transport via diffusion (extracellular to periplasm) (GLYC3Ptex)
   Glycerol 3-phosphate [extracellular space] <-> Glycerol 3-phosphate [periplasm]

36. Glycerol transport via diffusion (extracellular to periplasm) (GLYCtex)
   Glycerol [extracellular space] <-> Glycerol [periplasm]
   Genes: WP_063389361.1

37. Glycine transport via diffusion (extracellular to periplasm) (GLYtex)
   Glycine [extracellular space] <-> Glycine [periplasm]

38. Guanosine transport via diffusion (extracellular to periplasm) (GSNtex)
   Guanosine [extracellular space] <-> Guanosine [periplasm]

39. H2O transport via diffusion (extracellular to periplasm) (H2Otex)
   H2O [extracellular space] <-> H2O [periplasm]
   Genes: WP_063389361.1 (can also be spontaneous)

40. Hydrogen transport via diffusion (extracellular to periplasm) (H2tex)
   H2 [extracellular space] <-> H2 [periplasm]
   Genes: WP_063389361.1

41. Mercury (Hg+2) transport via diffusion (extracellular to periplasm) (HG2tex)
   Hg2+ [extracellular space] <-> Hg2+ [periplasm]

42. L-histidine transport via diffusion (extracellular to periplasm) (HIStex)
   L-Histidine [extracellular space] <-> L-Histidine [periplasm]

43. Proton transport via diffusion (extracellular to periplasm) (Htex)
   H+ [extracellular space] <-> H+ [periplasm]
   Genes: WP_063389361.1

44. Hypoxanthine transport via diffusion (extracellular to periplasm) (HYXNtex)
   Hypoxanthine [extracellular space] <-> Hypoxanthine [periplasm]
   Genes: WP_063389361.1

45. L-isoleucine transport via diffusion (extracellular to periplasm) (ILEtex)
   L-Isoleucine [extracellular space] <-> L-Isoleucine [periplasm]
   Genes: WP_063389361.1

46. Isethionate transport via diffusion (extracellular to periplasm) (ISETACtex)
   Isethionic acid [extracellular space] <-> Isethionic acid [periplasm]
   Genes: WP_063389361.1

47. Potassium transport via diffusion (extracellular to periplasm) (Ktex)
   Potassium [extracellular space] <-> Potassium [periplasm]
   Genes: WP_063389361.1

48. L-alanyl-L-glutamate transport via diffusion (extracellular to periplasm) (LALALGLUtex)
   L-alanine-L-glutamate [extracellular space] <-> L-alanine-L-glutamate [periplasm]

49. L-leucine transport via diffusion (extracellular to periplasm) (LEUtex)
   L-Leucine [extracellular space] <-> L-Leucine [periplasm]
   Genes: WP_063389361.1

50. L-lysine transport via diffusion (extracellular to periplasm) (LYStex)
   L-Lysine [extracellular space] <-> L-Lysine [periplasm]
   Genes: WP_063389361.1

51. Melibiose transport via diffusion (extracellular to periplasm) (MELIBtex)
   Melibiose [extracellular space] <-> Melibiose [periplasm]

52. Methanol transport via diffusion (extracellular to periplasm) (MEOHtex)
   Methanol [extracellular space] <-> Methanol [periplasm]
   Genes: WP_063389361.1

53. Magnesium (Mg+2) transport via diffusion (extracellular to periplasm) (MG2tex)
   Magnesium [extracellular space] <-> Magnesium [periplasm]
   Genes: WP_063389361.1

54. Manganese (Mn+2) transport via diffusion (extracellular to periplasm) (MNtex)
   Mn2+ [extracellular space] <-> Mn2+ [periplasm]
   Genes: WP_063389361.1

55. Molybdate transport via diffusion (extracellular to periplasm) (MOBDtex)
   Molybdate [extracellular space] <-> Molybdate [periplasm]
   Genes: WP_063389361.1

56. Methanesulfonate transport via diffusion (extracellular to periplasm) (MSO3tex)
   Methanesulfonate [extracellular space] <-> Methanesulfonate [periplasm]
   Genes: WP_063389361.1

57. Sodium transport via diffusion (extracellular to periplasm) (NAtex)
   Sodium [extracellular space] <-> Sodium [periplasm]
   Genes: WP_063389361.1

58. Ammonia transport via diffusion (extracellular to periplasm) (NH4tex)
   Ammonium [extracellular space] <-> Ammonium [periplasm]
   Genes: WP_063389361.1 (can also be spontaneous)

59. Nickel transport via diffusion (extracellular to periplasm) (NI2tex)
   Nickel [extracellular space] <-> Nickel [periplasm]
   Genes: WP_063389361.1

60. Nitrite transport via diffusion (extracellular to periplasm) (NO2tex)
   Nitrite [extracellular space] <-> Nitrite [periplasm]
   Genes: WP_063389361.1

61. Nitrate transport via diffusion (extracellular to periplasm) (NO3tex)
   Nitrate [extracellular space] <-> Nitrate [periplasm]
   Genes: WP_063389361.1

62. Oxaloacetate transport via diffusion extracellular to periplasm (OAAtex), EC 5.3.2.2
   Oxaloacetate [extracellular space] <-> Oxaloacetate [periplasm]

63. Octanoate transport via diffusion (extracellular to periplasm) (OCTAtex)
   Octanoate (n-C8:0) [extracellular space] <-> Octanoate (n-C8:0) [periplasm]

64. Orotate transport via diffusion (extracellular to periplasm) (OROTtex)
   Orotate [extracellular space] <-> Orotate [periplasm]

65. Phosphate transport via diffusion (extracellular to periplasm) (PItex)
   Phosphate [extracellular space] <-> Phosphate [periplasm]
   Genes: WP_063389361.1

66. Propionate transport via diffusion (PPAtex)
   Propionate (n-C3:0) [extracellular space] <-> Propionate (n-C3:0) [periplasm]
   Genes: WP_063389361.1

67. Putrescine transport via diffusion (extracellular to periplasm) (PTRCtex)
   Putrescine [extracellular space] <-> Putrescine [periplasm]

68. Pyruvate transport via diffusion (extracellular to periplasm) (PYRtex)
   Pyruvate [extracellular space] <-> Pyruvate [periplasm]
   Genes: WP_063389361.1

69. Salicin transport transport via diffusion extracellular to periplasm (SALCNtex)
   Salicin [extracellular space] <-> Salicin [periplasm]
   Genes: WP_063387630.1

70. Shikimate transport via diffusion (extracellular to periplasm) (SKMtex)
   Shikimate [extracellular space] <-> Shikimate [periplasm]

71. Sulfite transport via diffusion (extracellular to periplasm) (SO3tex)
   Sulfite [extracellular space] <-> Sulfite [periplasm]
   Genes: WP_063389361.1

72. Sulfate transport via diffusion (extracellular to periplasm) (SO4tex)
   Sulfate [extracellular space] <-> Sulfate [periplasm]
   Genes: WP_063389361.1

73. Spermidine transport via diffusion (extracellular to periplasm) (SPMDtex)
   Spermidine [extracellular space] <-> Spermidine [periplasm]

74. Succinate transport via diffusion (extracellular to periplasm) (SUCCtex)
   Succinate [extracellular space] <-> Succinate [periplasm]

75. Sulfoaceate transport via diffusion (extracellular to periplasm) (SULFACtex)
   Sulfoacetate [extracellular space] <-> Sulfoacetate [periplasm]
   Genes: WP_063389361.1

76. Taurine transport via diffusion (extracellular to periplasm) (TAURtex)
   Taurine [extracellular space] <-> Taurine [periplasm]
   Genes: WP_063389361.1

77. Trehalose transport via diffusion (extracellular to periplasm) (TREtex)
   Trehalose [extracellular space] <-> Trehalose [periplasm]

78. Thiosulfate transport via diffusion (extracellular to periplasm) (TSULtex)
   Thiosulfate [extracellular space] <-> Thiosulfate [periplasm]
   Genes: WP_063389361.1

79. L-valine transport via diffusion (extracellular to periplasm) (VALtex)
   L-Valine [extracellular space] <-> L-Valine [periplasm]
   Genes: WP_063389361.1

80. D-xylose transport via diffusion (extracellular to periplasm) (XYLtex)
   D-Xylose [extracellular space] <-> D-Xylose [periplasm]

81. Zinc (Zn+2) transport via diffusion (extracellular to periplasm) (Zn2tex)
   Zinc [extracellular space] <-> Zinc [periplasm]
   Genes: WP_063389361.1

Genes: WP_063387630.1, WP_063389361.1